Organism: Panicum hallii
Source: MapMan bin assignment (PLAZA 5.0)

Sensing and signalling (9):
Pahal.9G535600, Pahal.9G469600, Pahal.7G229100, Pahal.4G340000, Pahal.4G010200, Pahal.4G183500, Pahal.5G442300, Pahal.8G056000, Pahal.1G023100

Crosslink (DPC) repair (2):
Pahal.2G394200, Pahal.4G297400

Repair polymerase activities (7):
Pahal.6G285800, Pahal.4G034700, Pahal.9G166000, Pahal.2G485300, Pahal.4G270500, Pahal.5G153000, Pahal.3G403800

Homologous recombination repair (35):
Pahal.4G013200, Pahal.3G181100, Pahal.5G539700, Pahal.5G213500, Pahal.7G216900, Pahal.3G434900, Pahal.4G038400, Pahal.3G236200, Pahal.8G016500, Pahal.5G137000, Pahal.9G212800, Pahal.5G075500, Pahal.3G116900, Pahal.5G024700, Pahal.1G209100, Pahal.5G484800, Pahal.1G145800, Pahal.3G068100, Pahal.6G261500, Pahal.3G015600, Pahal.7G306300, Pahal.2G026300, Pahal.4G083000, Pahal.3G100500, Pahal.2G186900,
Pahal.1G071500, Pahal.9G364466, Pahal.3G196200, Pahal.4G325700, Pahal.3G217800, Pahal.5G539300, Pahal.2G141400, Pahal.8G232800, Pahal.6G054800, Pahal.4G081700

Nonhomologous end-joining (NHEJ) repair (7):
Pahal.7G283200, Pahal.2G053800, Pahal.1G253700, Pahal.7G021900, Pahal.9G004700, Pahal.5G202700, Pahal.9G093700

Base excision repair (17):
Pahal.3G300500 Pahal.3G361100 Pahal.4G070500 Pahal.8G101000 Pahal.1G417700 Pahal.9G211400 Pahal.4G329900 Pahal.5G123200 Pahal.3G197900 Pahal.4G142700 Pahal.5G123300 Pahal.5G167800 Pahal.9G023800 Pahal.1G265200 Pahal.2G346200 Pahal.7G334600 Pahal.3G258700

Nucleotide excision repair (28):
Pahal.5G197500, Pahal.3G088800, Pahal.4G013300, Pahal.1G021600, Pahal.4G311000, Pahal.5G142300, Pahal.3G115800, Pahal.3G154800, Pahal.5G438900, Pahal.9G096100, Pahal.9G562200, Pahal.7G340300, Pahal.3G308200, Pahal.2G034000, Pahal.3G432500, Pahal.5G468900, Pahal.6G036100, Pahal.1G136400, Pahal.7G214600, Pahal.3G293000, Pahal.9G267100, Pahal.9G187300, Pahal.5G083200, Pahal.3G088900, Pahal.2G448700,
Pahal.6G035700, Pahal.6G204200, Pahal.9G642700

Mismatch repair (6):
Pahal.3G373600 Pahal.5G498100 Pahal.2G259800 Pahal.1G288200 Pahal.5G012400 Pahal.7G342100

Interstrand crosslink (ICL) repair (2):
Pahal.7G133400, Pahal.2G358800

Photoreactivation (2):
Pahal.9G318100, Pahal.1G080400

MapMan bin: DNA damage response
Identifier: 14
Child terms with annotated genes: DNA damage response > DNA damage sensing and signalling (9); DNA damage response > DNA-protein crosslink (DPC) repair (2); DNA damage response > DNA repair polymerase activities (7); DNA damage response > homologous recombination repair (HR) (35); DNA damage response > nonhomologous end-joining (NHEJ) repair (7); DNA damage response > base excision repair (BER) (17); DNA damage response > nucleotide excision repair (NER) (28); DNA damage response > mismatch repair (MMR) (6); DNA damage response > interstrand crosslink (ICL) repair (2); DNA damage response > photoreactivation (2)
